# Vitamin B6 metabolism - Tenacibaculum pacificus
KEGG pathway tpac00750
Organism: Tenacibaculum pacificus (Prokaryotes > Bacteria > Bacteroidota > Tenacibaculum)
Derived from the reference map by orthology, which does not show that the pathway is active here.
Class: Metabolism > Metabolism of cofactors and vitamins

## Reactions
- 2-Oxo-3-hydroxy-4-phosphobutanoate <=> O-Phospho-4-hydroxy-L-threonine. O-Phospho-4-hydroxy-L-threonine + 2-Oxoglutarate <=> 2-Oxo-3-hydroxy-4-phosphobutanoate + L-Glutamate (R05085, EC 2.6.1.52). Catalysed by phosphoserine aminotransferase: serC (PG913_06990).
- 3-Amino-2-oxopropyl phosphate => Pyridoxine phosphate. 3-Amino-2-oxopropyl phosphate + 1-Deoxy-D-xylulose 5-phosphate <=> Pyridoxine phosphate + Orthophosphate + 2 H2O (R05838, EC 2.6.99.2). Catalysed by pyridoxine 5-phosphate synthase: PG913_02255.
- Pyridoxine phosphate => Pyridoxal phosphate. Pyridoxine phosphate + Oxygen <=> Hydrogen peroxide + Pyridoxal phosphate (R00278, EC 1.4.3.5). Catalysed by pyridoxamine 5'-phosphate oxidase: pdxH (PG913_09765).
- O-Phospho-4-hydroxy-L-threonine => 4-Hydroxy-L-threonine. O-Phospho-4-hydroxy-L-threonine + H2O <=> 4-Hydroxy-L-threonine + Orthophosphate (R05086, EC 4.2.3.1). Catalysed by threonine synthase: thrC (PG913_06930).
- Pyridoxine <=> Pyridoxal. Pyridoxine + Oxygen <=> Pyridoxal + Hydrogen peroxide (R01711, EC 1.4.3.5). Catalysed by pyridoxamine 5'-phosphate oxidase: pdxH.
- Pyridoxamine phosphate => Pyridoxal phosphate. Pyridoxamine phosphate + H2O + Oxygen <=> Pyridoxal phosphate + Ammonia + Hydrogen peroxide (R00277, EC 1.4.3.5). Catalysed by pyridoxamine 5'-phosphate oxidase: pdxH.
- Pyridoxamine <=> Pyridoxal. Pyridoxamine + H2O + Oxygen <=> Pyridoxal + Ammonia + Hydrogen peroxide (R01710, EC 1.4.3.5). Catalysed by pyridoxamine 5'-phosphate oxidase: pdxH.
